Organism: Temnothorax longispinosus. Proteins placed by automatic annotation (unreviewed entries).

Sub-pathway: CTP from UDP
Step 2 of 2: CTP synthase (glutamine hydrolyzing) (EC 6.3.4.2). Genes: DBV15_11379 (A0A4S2KYI6), DBV15_01413 (A0A4S2KZT5)
  UTP + L-glutamine + ATP + H2O = CTP + L-glutamate + ADP + phosphate + 2 H(+) [RHEA:26426]

Pathway: CTP biosynthesis via de novo pathway (pyrimidine metabolism) in Temnothorax longispinosus.
